One subsystem of Roseitalea-porphyridii (paromita98/RECONSTRUCTION-OF-GENOME-SCALE-METABOLIC-MODEL), a genome-scale metabolic model of Roseitalea porphyridii: 6 reactions and 1 gene.

reaction | equation | compartment | EC | gene rule | PMID
D-Ribose 1,5-phosphomutase | Ribose 1-phosphate <-> ribose-5-phosphate | cytosol | 5.4.2.7, 2.7.5.6 | NZ_CP036532_1_697046_695862 | -
butanal:NAD+ oxidoreductase (CoA-acylating) | NAD + CoA + Butanal <-> H+ + NADH + Butyryl-CoA | cytosol | 1.2.1.10 | - | -
2-Deoxy-D-ribose 1-phosphate 1,5-phosphomutase | deoxyribose-1-phosphate <-> deoxyribose-5-phosphate | cytosol | 5.4.2.7, 2.7.5.6 | NZ_CP036532_1_697046_695862 | -
2-deoxy-D-ribose-5-phosphate acetaldehyde-lyase (D-glyceraldehyde-3-phosphate-forming) | deoxyribose-5-phosphate <-> Acetaldehyde + Glyceraldehyde3-phosphate | cytosol | 4.1.2.4 | - | -
acetaldehyde:NAD+ oxidoreductase (CoA-acetylating) | NAD + CoA + Acetaldehyde <-> H+ + NADH + Acetyl-CoA | cytosol | 1.2.1.10 | - | -
D-Ribose 1,5-phosphomutase | Ribose 1-phosphate <-> alpha-D-Ribose 5-phosphate | cytosol | 5.4.2.7, 2.7.5.6 | NZ_CP036532_1_697046_695862 | -

Subsystem: 2'-deoxy-alpha-D-ribose 1-phosphate degradation